Fatty acids biosynthesis in Salinicoccus halodurans H3B36

Genome GCF_001005905.1 (Bacilli); 14 of 15 orthologous groups present.

- AccA, Acetyl-CoA carboxylase alpha subunit (COG0825; EC 6.4.1.2): AAT16_RS08350 (WP_046790425.1, 317 aa)
- AccB, Biotin carboxyl carrier protein (COG0511): AAT16_RS07155 (WP_046790216.1, 143 aa), AAT16_RS10505 (WP_046790767.1, 143 aa)
- AccD, Acetyl-CoA carboxylase beta subunit (COG0777; EC 6.4.1.2): AAT16_RS08355 (WP_046790426.1, 283 aa)
- FabD, Malonyl CoA-acyl carrier protein transacylase (COG0331; EC 2.3.1.39): AAT16_RS05680 (WP_046789942.1, 301 aa)
- FabH, 3-oxoacyl-[acyl-carrier-protein] synthase III (COG0332; EC 2.3.1.41;EC 2.3.1.180): AAT16_RS03405 (WP_046789539.1, 321 aa)
- FabG, 3-oxoacyl-[acyl-carrier-protein] reductase (COG1028; EC 1.1.1.100): AAT16_RS00370 (WP_046789005.1, 249 aa), AAT16_RS01050 (WP_200795335.1, 292 aa), AAT16_RS02295 (WP_046789341.1, 257 aa), AAT16_RS02320 (WP_046789346.1, 292 aa), AAT16_RS02550 (WP_046789389.1, 225 aa), AAT16_RS04265 (WP_046789687.1, 255 aa), AAT16_RS04655 (WP_046789755.1, 90 aa), AAT16_RS05685 (WP_046789943.1, 244 aa), AAT16_RS05940 (WP_046789993.1, 228 aa), AAT16_RS06855 (WP_046790160.1, 246 aa), AAT16_RS07035 (WP_046790195.1, 242 aa), AAT16_RS08120 (WP_046790385.1, 257 aa), AAT16_RS10070 (WP_046790690.1, 257 aa), AAT16_RS10190 (WP_046791547.1, 261 aa), AAT16_RS10670 (WP_046790795.1, 255 aa), AAT16_RS12485 (WP_046791115.1, 264 aa), AAT16_RS12545 (WP_234960456.1, 217 aa), AAT16_RS12765 (WP_046791156.1, 281 aa), AAT16_RS14850 (WP_238983759.1, 74 aa)
- FabA, 3-hydroxymyristoyl/3-hydroxydecanoyl-[acyl carrier protein] dehydratase (COG0764; EC 4.2.1.59): AAT16_RS11635 (WP_046790962.1, 148 aa)
- FabI, Enoyl-[acyl-carrier-protein] reductase (COG0623; EC 1.3.1.9): AAT16_RS03480 (WP_046789552.1, 255 aa)
- FabB, 3-oxoacyl-[acyl-carrier-protein] synthase (COG0304; EC 2.3.1.41): AAT16_RS03410 (WP_046789540.1, 413 aa)
- PaaJ, Acetyl-CoA acetyltransferase (COG0183; EC 2.3.1.9): AAT16_RS08925 (WP_046790528.1, 395 aa)
- FadB, 3-hydroxyacyl-CoA dehydrogenase (COG1250; EC 1.1.1.35): AAT16_RS08930 (WP_046790529.1, 752 aa), AAT16_RS10605 (WP_046790783.1, 321 aa)
- CaiD, Enoyl-CoA hydratase/carnithine racemase (COG1024; EC 4.2.1.17;EC 4.2.1.149): AAT16_RS04545 (WP_046789736.1, 264 aa), AAT16_RS08930 (WP_046790529.1, 752 aa)
- CaiA, Acyl-CoA dehydrogenase (COG1960; EC 1.3.99.-): AAT16_RS08935 (WP_046790530.1, 401 aa), AAT16_RS12570 (WP_200795319.1, 396 aa)
- AcpP, Acyl carrier protein (COG0236): AAT16_RS05690 (WP_046789944.1, 78 aa)
Not found in this genome: AccC (COG0439)
